Acetyl-CoA biosynthesis in Flavobacterium commune

Class: Metabolic intermediate biosynthesis. Proteins placed by automatic annotation (unreviewed entries).

Sub-pathway: acetyl-CoA from acetate
Step 1 of 2: acetate kinase (EC 2.7.2.1). Genes: ackA (BIW12_14825, A0A1D9PDC6)
  acetate + ATP = acetyl phosphate + ADP [RHEA:11352]
Step 2 of 2: phosphate acetyltransferase (EC 2.3.1.8). Genes: BIW12_14830 (A0A1D9PDG5)
  acetyl-CoA + phosphate = acetyl phosphate + CoA [RHEA:19521]
